# Nutrient uptake > sulfur assimilation

Organism: Lupinus albus
Source: MapMan bin assignment (PLAZA 5.0)

Nutrient uptake > sulfur assimilation > sulfate assimilation (14):
Lalb_Chr03g0024461, Lalb_Chr02g0140761, Lalb_Chr21g0318121, Lalb_Chr18g0056421, Lalb_Chr01g0001011, Lalb_Chr02g0158641, Lalb_Chr05g0225881, Lalb_Chr06g0160791, Lalb_Chr15g0087651, Lalb_Chr16g0376291, Lalb_Chr14g0364511, Lalb_Chr20g0118721, Lalb_Chr09g0323591, Lalb_Chr14g0364501

Nutrient uptake > sulfur assimilation > sulfite detoxification (2):
Lalb_Chr21g0317451, Lalb_Chr14g0363371

Identifier: 25.2
Parent bin: Nutrient uptake
Child terms with annotated genes: Nutrient uptake > sulfur assimilation > sulfate assimilation (14); Nutrient uptake > sulfur assimilation > sulfite detoxification (2)
